EMBL GEMs Bartonella henselae str Houston 1: Fatty Acid Metabolism
Organism: Bartonella henselae str Houston 1
7 reactions.
The model file names no subsystems; reactions are grouped by the subsystem or pathway that their identifiers have in BiGG, VMH, KEGG or MetaCyc, so a group may be only a fragment of its pathway.

reaction | equation | compartment | EC | gene rule | PMID
FAO10 | ATP + 9 CoA + 7 FAD + 8 H2O + 8 NAD+ + Octadecenoate (n-C18:1) => 9 Acetyl-CoA + AMP + 7 FADH2 + 8 H+ + 8 NADH + Diphosphate | cytosol | - | - | -
FAO11 | ATP + 8 CoA + 6 FAD + 7 H2O + Hexadecenoate (n-C16:1) + 7 NAD+ => 8 Acetyl-CoA + AMP + 6 FADH2 + 7 H+ + 7 NADH + Diphosphate | cytosol | - | - | -
FAS140: Fatty acid synthase  n C140 | Dodecanoate (n-C12:0) + 3 H+ + Malonyl-CoA + 2 NADPH => CO2 + CoA + H2O + 2 NADP+ + Tetradecanoate (n-C14:0) | cytosol | 2.3.1.85 | - | -
PLIPA1E160 | H2O + Phosphatidylethanolamine (dihexadecanoyl, n-C16:0) => 2-Acyl-sn-glycero-3-phosphoethanolamine (n-C16:0) + H+ + Hexadecanoate (n-C16:0) | cytosol | 3.1.1.32 | - | -
FAO2: Fatty acid oxidation (n-C16:0) | ATP + 8 CoA + 7 FAD + 7 H2O + Hexadecanoate (n-C16:0) + 7 NAD+ => 8 Acetyl-CoA + AMP + 7 FADH2 + 7 H+ + 7 NADH + Diphosphate | cytosol | - | - | -
PLIPA1E180 | H2O + Phosphatidylethanolamine (dioctadecanoyl, n-C18:0) => 2-Acyl-sn-glycero-3-phosphoethanolamine (n-C18:0) + H+ + Octadecanoate (n-C18:0) | cytosol | 3.1.1.32 | - | -
FAO3: Fatty acid oxidation (octadecanoate) | ATP + 9 CoA + 8 FAD + 8 H2O + 8 NAD+ + Octadecanoate (n-C18:0) => 9 Acetyl-CoA + AMP + 8 FADH2 + 8 H+ + 8 NADH + Diphosphate | cytosol | - | - | -